Organism: Glarea lozoyensis ATCC 20868. Proteins placed by automatic annotation (unreviewed entries).

Other members. Genes: GLAREA_04706 (S3CQE5)

Pathway: 7,8-dihydroneopterin triphosphate biosynthesis (cofactor biosynthesis) in Glarea lozoyensis ATCC 20868.
